# Redox homeostasis > glutathione-based redox regulation > glutathione degradation > oxoprolinase

Organism: Selaginella moellendorffii
Source: MapMan bin assignment (PLAZA 5.0)

Genes assigned to this bin (1):
- SMO147G0274

Identifier: 10.3.2.2
Parent bin: Redox homeostasis > glutathione-based redox regulation > glutathione degradation
